EMBL GEMs Streptomyces roseoverticillatus NRRL B 3500, a genome-scale metabolic model of Streptomyces roseoverticillatus NRRL B 3500: subsystems with one or two reactions
The model file names no subsystems; reactions are grouped by the subsystem or pathway that their identifiers have in BiGG, VMH, KEGG or MetaCyc, so a group may be only a fragment of its pathway.

- ATP + 2 H+ + 2-Dehydro-D-gluconate → ADP + 6-Phospho-2-dehydro-D-gluconate in the cytosol. Dehydrogluconokinase (EC 2.7.1.13), encoded by WP_078660319.1.
- NADPH + 6-Phospho-2-dehydro-D-gluconate ⇌ 6-Phospho-D-gluconate + 2 H+ + NADP+ in the cytosol. Phosphogluconate 2 dehydrogenase (EC 1.1.1.43), encoded by WP_030364208.1.
Subsystem: Glycolysis

- CoA + 3-Oxoadipyl-CoA → Acetyl-CoA + Succinyl-CoA in the cytosol. 3-oxoadipyl-CoA thiolase (EC 2.3.1.174), encoded by WP_030364482.1 or WP_030364908.1 or WP_030369356.1.
Subsystem: Benzoate degradation

- 4-Aminobutanal + H2O + NADP+ → 4-Aminobutanoate + 2 H+ + NADPH in the cytosol. 4-Aminobutyraldehyde:NAD+ oxidoreductase (EC 1.2.1.3), encoded by WP_030365403.1.
Subsystem: Urea cycle and metabolism of amino groups

- N-Acetyl-D-glucosamine 6-phosphate ⇌ N-Acetyl-D-glucosamine 1-phosphate in the cytosol. Phosphoacetylglucosamine mutase (EC 5.4.2.3), encoded by WP_030368383.1.
Subsystem: Aminosugars metabolism

- DAMP + DATP ⇌ 2 DADP in the cytosol. Adenylate kinase (d form), encoded by WP_030368395.1.
Subsystem: Nucleotides

- Adenosine + GTP → AMP + GDP + H+ in the cytosol. Adenosine kinase, encoded by WP_030364640.1.
- Adenosine + DGTP → AMP + DGDP + H+ in the cytosol. Adenosine kinase, encoded by WP_030364640.1.
Subsystem: Purine synthesis

- 5-amino-1-(5-phospho-D-ribosyl)imidazole + H2O → 4-Amino-5-hydroxymethyl-2-methylpyrimidine + Glycolaldehyde + 0.5 O2 + Phosphate in the cytosol. 4 amino 5 hydroxymethyl 2 methylpyrimidine synthetase, encoded by WP_030366795.1.
- Dethiobiotin + 2 Sulfur → Biotin + H+ + Hydrogen sulfide in the cytosol. Biotin synthase (EC 2.8.1.6), encoded by WP_030364352.1.
Subsystem: Coenzymes and prosthetic groups

- 5-amino-1-(5-phospho-D-ribosyl)imidazole + CO2 ⇌ 5-amino-1-(5-phospho-D-ribosyl)imidazole-4-carboxylate + H+ in the cytosol. Phosphoribosylaminoimidazole carboxylase (EC 4.1.1.21), encoded by (WP_030365216.1 and WP_030365217.1) or (WP_030365216.1 and WP_030365241.1).
Subsystem: IMP Biosynthesis

- 2-Demethylmenaquinone 8 + S-Adenosyl-L-methionine + H+ → S-Adenosyl-L-homocysteine + Menaquinol 8 in the cytosol. S-adenosylmethione:2-demthylmenaquinone methyltransferase (menaquinone 8), encoded by WP_030368495.1.
Subsystem: Ubiquinone Biosynthesis

- Betaine aldehyde + H2O + NAD+ → Glycine betaine + 2 H+ + NADH in the cytosol. Betaine-aldehyde dehydrogenase (EC 1.2.1.8), encoded by WP_030368203.1.
- Glycine + H+ + Lipoylprotein → CO2 + S Aminomethyldihydrolipoylprotein in the cytosol. Glycine-cleavage complex (EC 1.4.4.2), encoded by WP_030364450.1.
Subsystem: Glycine, serine and threonine metabolism

- Phosphate + Cellobiose ⇌ D-Glucose 1-phosphate + D-Glucose in the cytosol. Cellobiose phosphorylase (EC 2.4.1.20), no gene assigned.
Subsystem: Cellulose Metabolism

- Dihydroneopterin → Glycolaldehyde + 2 Amino 4 hydroxy 6 hydroxymethyl 7 8 dihydropteridine in the cytosol. Dihydroneopterin aldolase, encoded by WP_030367378.1 or WP_078660295.1.
- Chorismate + Ammonium → 4-amino-4-deoxychorismate + H2O in the cytosol. PABB (EC 2.6.1.85), encoded by WP_030366088.1.
Subsystem: Folate biosynthesis

- (S)-Dihydroorotate + Menaquinone 6 ⇌ Orotate + Menaquinol 6 in the cytosol. DHORD3 (EC 1.3.3.1), encoded by WP_030365334.1.
Subsystem: UTP/CTP de novo Synthesis

- Formate + NAD+ → CO2 + NADH in the cytosol. Formate dehydrogenase (EC 1.2.1.2), encoded by WP_030366569.1 and WP_030367764.1.
Subsystem: Methane metabolism

- 2 Flavodoxin semi oxidized + NADPH → 2 Flavodoxin reduced + H+ + NADP+ in the cytosol. Flavodoxin reductase (NADPH), no gene assigned.
Subsystem: Iron uptake and metabolism

- NADP+ + Reduced ferredoxin ⇌ H+ + NADPH + Oxidized ferredoxin in the cytosol. FRDO (EC 1.18.1.2), encoded by WP_030368457.1 and WP_030368458.1.
Subsystem: Respiratory chain

- 5,6,7,8-Tetrahydrofolate + S Aminomethyldihydrolipoylprotein → 5,10-Methylenetetrahydrofolate + Ammonium + Dihydrolipolprotein in the cytosol. Glycine cleavage complex (EC 2.1.2.10), encoded by WP_030368098.1.
Subsystem: One carbon pool by folate

- Glycolate + O2 → Glyoxylate + Hydrogen peroxide in the cytosol. Glycolate oxidase (EC 1.1.3.15), encoded by WP_030369219.1 or WP_030369433.1.
- Glyoxylate + H2O + NAD+ → 2 H+ + NADH + Oxalate in the cytosol. Glyoxylate oxidase, encoded by WP_030365403.1 or WP_030367333.1 or WP_030368289.1.
Subsystem: Glyoxylate and dicarboxylate metabolism

- (R)-S-Lactoylglutathione ⇌ Reduced glutathione + Methylglyoxal in the cytosol. Glyoxalase I; Ni-dependent (EC 4.4.1.5), encoded by WP_030368976.1.
Subsystem: Calvin cycle/Pentose phosphate pathway

- 2 Reduced glutathione + Hydrogen peroxide → Oxidized glutathione + 2 H2O in the cytosol. Glutathione peridoxase (EC 1.11.1.9), encoded by WP_030364041.1.
- ATP + 2 H2O + 5-Oxoproline → ADP + L-Glutamate + H+ + Phosphate in the cytosol. 5-Oxoproline amidohydrolase (ATP-hydrolysing) (ir) (EC 3.5.2.9), encoded by WP_052392554.1.
Subsystem: Glutathione metabolism

- Hydroxymethylglutaryl CoA → Acetoacetate + Acetyl-CoA in the cytosol. Hydroxymethylglutaryl-CoA lyase (EC 4.1.3.4), encoded by WP_030369768.1.
Subsystem: Terpenoid backbone biosynthesis

- Acetyl-CoA + 20 H+ + 7 Malonyl-CoA + 14 NADPH → 7 CO2 + 8 CoA + 6 H2O + Hexadecanoate (n-C16:0) + 14 NADP+ in the cytosol. B-ketoacyl synthetase (palmitate, n-C16:0) (EC 2.3.1.85), encoded by WP_030369901.1 and WP_078660439.1.
Subsystem: Fatty acid elongation

- Potassium [cytosol] + H+ [extracellular space] → H+ [cytosol] + Potassium [extracellular space]. Potassium transport out via proton antiport, encoded by WP_030365526.1.
- Nitrite [cytosol] → Nitrite [extracellular space]. Nitrite transport, extracellular, encoded by WP_078660473.1.
Subsystem: Channel-type facilitator

- H2O + Maltose → 2 D-Glucose in the cytosol. Alpha glucosidase (EC 3.2.1.20), encoded by WP_030364581.1.
- Maltose + Phosphate → D-Glucose + Beta D Glucose 1 phosphate in the cytosol. Maltose phosphorylase (EC 2.4.1.8), encoded by WP_052392281.1.
Subsystem: Starch and sucrose metabolism

- D-Glucose 6-phosphate → 1D-myo-Inositol 1-phosphate in the cytosol. Myo Inositol 1 phosphate synthase (EC 5.5.1.4), encoded by WP_030366827.1.
Subsystem: Inositol phosphate metabolism

- CoA + NAD+ + Propanal ⇌ H+ + NADH + Propanoyl-CoA in the cytosol. Methylmalonate-semialdehyde dehydrogenase (propanol) (EC 1.2.1.87), no gene assigned.
Subsystem: 1 2 Propanediol Catabolism

- CoA + Malonate semialdehyde + NAD+ → Acetyl-CoA + CO2 + NADH in the cytosol. Methylmalonate-semialdehyde dehydrogenase (malonic semialdehyde) (EC 1.2.1.27), encoded by WP_030366375.1.
Subsystem: Inositol Metabolism

- Maltoheptaose → Maltooligosyltrehalose in the cytosol. MOTS, encoded by WP_030369387.1.
- H2O + Maltooligosyltrehalose → Maltopentaose + Trehalose in the cytosol. MOTH, encoded by WP_030369383.1.
Subsystem: Sugar Metabolism

- ATP + Deamino-NAD+ + L-Glutamine + H2O → AMP + L-Glutamate + H+ + NAD+ + Diphosphate in the cytosol. Nicotinate-mononucleotide adenylyltransferase (EC 6.3.5.1), encoded by WP_030364571.1.
- H2O + NMN → Phosphate + N Ribosylnicotinamide C11H15N2O5 in the cytosol. Nicotinamide ribonucleotide phosphohydrolase (EC 3.1.3.5), no gene assigned.
Subsystem: NAD Metabolism

- H+ + Nicotinate + 5-Phospho-alpha-D-ribose 1-diphosphate → Nicotinate D-ribonucleotide + Diphosphate in the cytosol. NAPRTase (EC 2.4.2.11), encoded by WP_030369441.1.
Subsystem: Nicotinate and nicotinamide metabolism

- ATP + IDP → ADP + ITP in the cytosol. Nucleoside diphosphate kinase  ATPIDP (EC 2.7.4.6), encoded by WP_030366494.1.
Subsystem: Purine metabolism

- H+ + Ammonia ⇌ Ammonium in the cytosol. Ammomnium proton dissociation, spontaneous (no gene).
Subsystem: Other

- ATP + H2O → ADP + H+ + Phosphate in the cytosol. Nucleoside-triphosphatase (ATP) (EC 3.6.4.9), encoded by WP_030366981.1 or WP_030367633.1 or WP_030367972.1.
- ATP + H2O → ADP + H+ + Phosphate in the cytosol. ATP maintenance requirement (EC 3.6.1.15, 3.6.1.3, 3.6.1.5), spontaneous (no gene).
Subsystem: Biomass and maintenance functions

- Nitrate + Reduced thioredoxin → H2O + Nitrite + Oxidized thioredoxin in the cytosol. NTRARz, encoded by WP_030367520.1.
Subsystem: Nitrite metabolism

- H+ + Pyruvate + Lipoamide → CO2 + S-Acetyldihydrolipoamide in the cytosol. Pyruvate dehydrogenase (lipoamide) (EC 1.2.4.1), encoded by WP_030366905.1 and WP_078660222.1.
- CoA + S-Acetyldihydrolipoamide ⇌ Acetyl-CoA + Dihydrolipoamide in the cytosol. Pyruvate dehydrogenase (dihydrolipoamide) reversible (EC 2.3.1.12), encoded by WP_030366892.1.
Subsystem: Gluconeogenesis

- D-4'-Phosphopantothenate + ATP + L-Cysteine → N-((R)-4-Phosphopantothenoyl)-L-cysteine + AMP + H+ + Diphosphate in the cytosol. 4'-Phosphopantothenate:L-cysteine ligase (EC 6.3.2.5), encoded by WP_030365338.1.
Subsystem: CoA Biosynthesis

- O2 + Pyridoxine → Hydrogen peroxide + Pyridoxal in the cytosol. Pyridoxine oxidase (EC 1.4.3.5), encoded by WP_030369082.1.
Subsystem: Vitamin B6 metabolism

- 2 Hydrogen peroxide + Pyridoxamine → 2 H2O + Ammonium + 0.5 O2 + Pyridoxal in the cytosol. Pyridoxal oxidase (EC 1.4.3.5), encoded by WP_030369082.1.
Subsystem: Pyridoxine Metabolism

- H2O + Raffinose → D-Fructose + Melibiose in the periplasm. Raffinose hydrolase (EC 3.2.1.26), no gene assigned.
Subsystem: Alternate Carbon source

- H+ [extracellular space] + D-Sorbitol [extracellular space] → H+ [cytosol] + D-Sorbitol [cytosol]. D sorbitol transport in via proton symport, no gene assigned.
Subsystem: Secondary transporters

- Isochorismate + Succinic semialdehyde → 2-Succinyl-6-hydroxy-2,4-cyclohexadiene-1-carboxylate + Pyruvate in the cytosol. SHCHCS, no gene assigned.
- Fe2+ + Sirohydrochlorin 2 → 2 H+ + Siroheme in the cytosol. SHCHF2, encoded by WP_030365270.1.
Subsystem: Cofactor Metabolism

- Pyruvate + L-Serine ⇌ L-Alanine + Hydroxypyruvate in the cytosol. Serine-pyruvate aminotransferase (EC 2.6.1.51), encoded by WP_030366812.1.
Subsystem: Alanine, aspartate and glutamate metabolism

- Hydrogen peroxide + Reduced thioredoxin → 2 H2O + Oxidized thioredoxin in the cytosol. Hydrogen peroxide reductase (thioredoxin) (EC 1.11.1.16), encoded by (WP_030366836.1 and WP_030369459.1) or (WP_030368841.1 and WP_030369459.1).
Subsystem: Cofactor and Prosthetic Group Metabolism

- 2-Oxoglutarate + L-Tryptophan ⇌ L-Glutamate + Indolepyruvate in the cytosol. Tryptophan transaminase (EC 2.6.1.27), encoded by WP_030365429.1 or WP_030369856.1 or WP_043189834.1 or WP_078660158.1.
Subsystem: Tryptophan metabolism

- H2O + UDP-N-acetyl-D-glucosamine → N-Acetyl-D-mannosamine + H+ + UDP in the cytosol. UDP-N-acetyl-D-glucosamine 2-epimerase (Hydrolysis) (EC 5.1.3.7), encoded by WP_030364760.1 or WP_030366489.1.
Subsystem: Aminosugar metabolism

- 2 H+ + H2O + Urea → CO2 + 2 Ammonium in the cytosol. Urease (EC 3.5.1.5), encoded by (WP_030364344.1 and WP_030364345.1 and WP_030364346.1) or (WP_030364345.1 and WP_030364346.1 and WP_030368300.1).
Subsystem: UREA CYCLE